Gluconeogenesis in Erwinia tasmaniensis Et1/99

Class: Carbohydrate biosynthesis. Proteins placed by automatic annotation (unreviewed entries).

Member: pyruvate, water dikinase (EC 2.7.9.2). Genes: ppsA (ETA_18240, B2VK00)
  pyruvate + ATP + H2O = phosphoenolpyruvate + AMP + phosphate + 2 H(+) [RHEA:11364]
